A KEGG organism pathway
Organism: Anaerocolumna sedimenticola (Prokaryotes > Bacteria > Clostridia > Anaerocolumna)
The steps and any description are KEGG's general ones. This genome's genes are matched to them by orthology.

Reactions
* L-Tyrosine <=> 3-(4-Hydroxyphenyl)pyruvate. L-Tyrosine + 2-Oxoglutarate <=> 3-(4-Hydroxyphenyl)pyruvate + L-Glutamate (R00734, EC 2.6.1.1, 2.6.1.9). Catalysed by aspartate aminotransferase: Ana3638_17900; histidinol-phosphate aminotransferase: Ana3638_01855; aspartate aminotransferase: Ana3638_01860.
* Prephenate => 3-(4-Hydroxyphenyl)pyruvate. Prephenate + NAD+ <=> 3-(4-Hydroxyphenyl)pyruvate + CO2 + NADH + H+ (R01728, EC 1.3.1.12). Catalysed by prephenate dehydrogenase: Ana3638_14370.

The pathway described above: Novobiocin biosynthesis - Anaerocolumna sedimenticola
KEGG pathway anr00401
Class: Metabolism > Biosynthesis of other secondary metabolites
